# Glycolysis / Gluconeogenesis - Myxocyprinus asiaticus (Chinese sucker)
KEGG pathway masi00010
Organism: Myxocyprinus asiaticus (Chinese sucker) (Eukaryotes > Animals > Fishes > Cypriniformes)
Genes are placed on KEGG's reference pathway by orthology. The organism may not use every step.
Class: Metabolism > Carbohydrate metabolism

Glycolysis is the process of converting glucose into pyruvate and generating small amounts of ATP (energy) and NADH (reducing power). It is a central pathway that produces important precursor metabolites: six-carbon compounds of glucose-6P and fructose-6P and three-carbon compounds of glycerone-P, glyceraldehyde-3P, glycerate-3P, phosphoenolpyruvate, and pyruvate. Acetyl-CoA, another important precursor metabolite, is produced by oxidative decarboxylation of pyruvate. When the enzyme genes of this pathway are examined in completely sequenced genomes, the reaction steps of three-carbon compounds from glycerone-P to pyruvate form a conserved core module, which is found in almost all organisms and which sometimes contains operon structures in bacterial genomes. Gluconeogenesis is a synthesis pathway of glucose from noncarbohydrate precursors. It is essentially a reversal of glycolysis with minor variations of alternative paths.

Glycolysis (Embden-Meyerhof pathway), glucose => pyruvate (module M00001, complete in this genome):
1) alpha-D-Glucose => alpha-D-Glucose 6-phosphate. ATP + alpha-D-Glucose <=> ADP + alpha-D-Glucose 6-phosphate (R01786, EC 2.7.1.1, 2.7.1.2). Catalysed by hexokinase: 127413868, 127413870, 127427042, 127439674, hkdc1 (127411801), hk1 (127411803); glucokinase: 127424638, gck (127415142). Alternatively: alpha-D-Glucose + ADP <=> alpha-D-Glucose 6-phosphate + AMP (R09085, EC 2.7.1.147). Catalysed by ADP-dependent glucokinase: 127455147, 127437119, 127411466, 127436063.
2) alpha-D-Glucose 6-phosphate <=> D-Fructose 6-phosphate (R13199, EC 5.3.1.9). Catalysed by glucose-6-phosphate isomerase: 127437458, 127456304, 127416599, 127436297.
3) D-Fructose 6-phosphate => D-Fructose 1,6-bisphosphate. ATP + D-Fructose 6-phosphate <=> ADP + D-Fructose 1,6-bisphosphate (R00756, EC 2.7.1.11). Catalysed by 6-phosphofructokinase 1: 127419250, 127432023, 127426477, 127420600, pfkmb (127446138), 127446919, 127428188, 127434190, 127441101, pfkla (127448240), 127442064, 127448880.
4) D-Fructose 1,6-bisphosphate <=> Glycerone phosphate + D-Glyceraldehyde 3-phosphate (R01068, EC 4.1.2.13). Catalysed by fructose-bisphosphate aldolase, class I: 127430309, aldocb (127431011), aldob (127413110), 127450911, aldoaa (127451200), 127422347, aldoab (127422801), 127429193, 127417577.
5) Glycerone phosphate <=> D-Glyceraldehyde 3-phosphate. D-Glyceraldehyde 3-phosphate <=> Glycerone phosphate (R01015, EC 5.3.1.1). Catalysed by triosephosphate isomerase (TIM): 127424941, 127452728, 127453969.
6) D-Glyceraldehyde 3-phosphate <=> 3-Phospho-D-glyceroyl phosphate. D-Glyceraldehyde 3-phosphate + Orthophosphate + NAD+ <=> 3-Phospho-D-glyceroyl phosphate + NADH + H+ (R01061, EC 1.2.1.12). Catalysed by glyceraldehyde 3-phosphate dehydrogenase (phosphorylating): 127452980, 127454171; glyceraldehyde-3-phosphate dehydrogenase (phosphorylating), spermatogenic: 127453188, 127454094.
7) 3-Phospho-D-glyceroyl phosphate <=> 3-Phospho-D-glycerate. ATP + 3-Phospho-D-glycerate <=> ADP + 3-Phospho-D-glyceroyl phosphate (R01512, EC 2.7.2.3). Catalysed by phosphoglycerate kinase: 127430547, pgk1 (127428906).
8) 3-Phospho-D-glycerate <=> 2-Phospho-D-glycerate. 2-Phospho-D-glycerate <=> 3-Phospho-D-glycerate (R01518, EC 5.4.2.11). Catalysed by 2,3-bisphosphoglycerate-dependent phosphoglycerate mutase: pgam1a (127412284), 127444153, 127444511, 127414040, 127428891; bisphosphoglycerate/phosphoglycerate mutase: 127437701, 127436034.
9) 2-Phospho-D-glycerate <=> Phosphoenolpyruvate. 2-Phospho-D-glycerate <=> Phosphoenolpyruvate + H2O (R00658, EC 4.2.1.11). Catalysed by enolase 1/2/3: 127449308, 127424938, 127419004, 127419330, eno3 (127419832), eno1a (127420594), 127446100, eno2 (127421549); enolase 4: 127455567.
10) Phosphoenolpyruvate => Pyruvate. ATP + Pyruvate <=> ADP + Phosphoenolpyruvate (R00200, EC 2.7.1.40). Catalysed by pyruvate kinase: 127437600, 127456479, pklr (127453130), 127416600, pkmb (127436130).

Gluconeogenesis, oxaloacetate => fructose-6P (module M00003, complete in this genome):
1) Oxaloacetate => Phosphoenolpyruvate. GTP + Oxaloacetate <=> GDP + Phosphoenolpyruvate + CO2 (R00431, EC 4.1.1.32). Catalysed by phosphoenolpyruvate carboxykinase (GTP): 127431425, pck1 (127445774), 127434301. Alternatively: ITP + Oxaloacetate <=> IDP + Phosphoenolpyruvate + CO2 (R00726, EC 4.1.1.32). Catalysed by phosphoenolpyruvate carboxykinase (GTP): 127431425, pck1, 127434301.
2) Phosphoenolpyruvate <=> 2-Phospho-D-glycerate. Reaction R00658 (127449308, 127424938, 127419004, 127419330, eno3, eno1a, 127446100, eno2, 127455567), as in step 9 of module M00001.
3) 2-Phospho-D-glycerate <=> 3-Phospho-D-glycerate. Reaction R01518 (pgam1a, 127444153, 127444511, 127414040, 127428891, 127437701, 127436034), as in step 8 of module M00001.
4) 3-Phospho-D-glycerate <=> 3-Phospho-D-glyceroyl phosphate. Reaction R01512 (127430547, pgk1), as in step 7 of module M00001.
5) 3-Phospho-D-glyceroyl phosphate <=> D-Glyceraldehyde 3-phosphate. Reaction R01061 (127452980, 127454171, 127453188, 127454094), as in step 6 of module M00001.
6) D-Glyceraldehyde 3-phosphate <=> Glycerone phosphate. Reaction R01015 (127424941, 127452728, 127453969), as in step 5 of module M00001.
7) Glycerone phosphate + D-Glyceraldehyde 3-phosphate <=> D-Fructose 1,6-bisphosphate. Reaction R01068 (127430309, aldocb, aldob, 127450911, aldoaa, 127422347, aldoab, 127429193, 127417577), as in step 4 of module M00001.
8) D-Fructose 1,6-bisphosphate => D-Fructose 6-phosphate. D-Fructose 1,6-bisphosphate + H2O <=> D-Fructose 6-phosphate + Orthophosphate (R00762, EC 3.1.3.11). Catalysed by fructose-1,6-bisphosphatase I: 127436627, 127436636, 127424670, 127424680, fbp1b (127419235), 127440188.

Pyruvate oxidation, pyruvate => acetyl-CoA (module M00307, complete in this genome):
1) Pyruvate + Thiamin diphosphate => 2-(alpha-Hydroxyethyl)thiamine diphosphate. Pyruvate + Thiamin diphosphate <=> 2-(alpha-Hydroxyethyl)thiamine diphosphate + CO2 (R00014, EC 1.2.4.1). Catalysed by pyruvate dehydrogenase E1 component subunit alpha: 127419899, 127438622; pyruvate dehydrogenase E1 component subunit beta: pdhb (127437956), 127439249.
2) 2-(alpha-Hydroxyethyl)thiamine diphosphate + Enzyme N6-(lipoyl)lysine <=> [Dihydrolipoyllysine-residue acetyltransferase] S-acetyldihydrolipoyllysine + Thiamin diphosphate (R03270, EC 1.2.4.1). Catalysed by pyruvate dehydrogenase E1 component subunit alpha: 127419899, 127438622; pyruvate dehydrogenase E1 component subunit beta: pdhb, 127439249.
3) [Dihydrolipoyllysine-residue acetyltransferase] S-acetyldihydrolipoyllysine <=> Acetyl-CoA + Enzyme N6-(dihydrolipoyl)lysine. Acetyl-CoA + Enzyme N6-(dihydrolipoyl)lysine <=> CoA + [Dihydrolipoyllysine-residue acetyltransferase] S-acetyldihydrolipoyllysine (R02569, EC 2.3.1.12). Catalysed by pyruvate dehydrogenase E2 component (dihydrolipoyllysine-residue acetyltransferase): 127431369, 127428995.
- Alternative to steps 1-3: Pyruvate => Acetyl-CoA. Pyruvate + CoA + NAD+ <=> Acetyl-CoA + CO2 + NADH + H+ (R00209, EC 1.2.1.104). Catalysed by pyruvate dehydrogenase E1 component subunit alpha: 127419899, 127438622; pyruvate dehydrogenase E1 component subunit beta: pdhb, 127439249; dihydrolipoyl dehydrogenase: 127437741, 127436342; pyruvate dehydrogenase E2 component (dihydrolipoyllysine-residue acetyltransferase): 127431369, 127428995.
4) Enzyme N6-(dihydrolipoyl)lysine <=> Enzyme N6-(lipoyl)lysine. Enzyme N6-(dihydrolipoyl)lysine + NAD+ <=> Enzyme N6-(lipoyl)lysine + NADH + H+ (R07618, EC 1.8.1.4). Catalysed by dihydrolipoyl dehydrogenase: 127437741, 127436342.

Further reactions:
- alpha-D-Glucose <=> beta-D-Glucose (R01602, EC 5.1.3.3). Catalysed by aldose 1-epimerase: galm (127413651).
- beta-D-Glucose => beta-D-Glucose 6-phosphate. ATP + beta-D-Glucose <=> ADP + beta-D-Glucose 6-phosphate (R01600, EC 2.7.1.1, 2.7.1.2). Catalysed by hexokinase: 127413868, 127413870, 127427042, 127439674, hkdc1, hk1; glucokinase: 127424638, gck.
- beta-D-Glucose <=> beta-D-Glucose 6-phosphate. beta-D-Glucose + ADP <=> beta-D-Glucose 6-phosphate + AMP (R09086, EC 2.7.1.147). Catalysed by ADP-dependent glucokinase: 127455147, 127437119, 127411466, 127436063.
- alpha-D-Glucose 6-phosphate => alpha-D-Glucose. alpha-D-Glucose 6-phosphate + H2O <=> alpha-D-Glucose + Orthophosphate (R01788, EC 3.1.3.9). Catalysed by glucose-6-phosphatase: 127450058, 127451520, 127426753, g6pc1a.1 (127426769), 127422799, 127422887, 127422888.
- alpha-D-Glucose 6-phosphate <=> beta-D-Glucose 6-phosphate (R02739, EC 5.3.1.9). Catalysed by glucose-6-phosphate isomerase: 127437458, 127456304, 127416599, 127436297.
- alpha-D-Glucose 6-phosphate <=> beta-D-Fructose 6-phosphate (R02740, EC 5.3.1.9). Catalysed by glucose-6-phosphate isomerase: 127437458, 127456304, 127416599, 127436297.
- 3-Phospho-D-glyceroyl phosphate <=> 2,3-Bisphospho-D-glycerate (R01662, EC 5.4.2.4). Catalysed by bisphosphoglycerate/phosphoglycerate mutase: 127437701, 127436034.
- 2,3-Bisphospho-D-glycerate <=> 3-Phospho-D-glycerate. 2,3-Bisphospho-D-glycerate + Protein histidine <=> 3-Phospho-D-glycerate + Protein N(tau)-phospho-L-histidine (R01516, EC 5.4.2.11). Catalysed by bisphosphoglycerate/phosphoglycerate mutase: 127437701, 127436034.
- 2,3-Bisphospho-D-glycerate => 2-Phospho-D-glycerate. 2,3-Bisphospho-D-glycerate + H2O <=> 2-Phospho-D-glycerate + Orthophosphate (R09532, EC 3.1.3.80). Catalysed by multiple inositol-polyphosphate phosphatase / 2,3-bisphosphoglycerate 3-phosphatase: minpp1b (127427178), minpp1a (127411163).
- Acetate => Acetyl-CoA. ATP + Acetate + CoA <=> AMP + Diphosphate + Acetyl-CoA (R00235, EC 6.2.1.1). Catalysed by acetyl-CoA synthetase: 127455284, 127419103, acss2 (127420374), 127440674, 127410651, acss2l (127442515).
- Acetaldehyde <=> Acetate. Acetaldehyde + NAD+ + H2O <=> Acetate + NADH + H+ (R00710, EC 1.2.1.3). Catalysed by aldehyde dehydrogenase (NAD+): 127431038, 127449938, aldh16a1 (127451346), aldh3a2a (127422570), 127429187, aldh3a1 (127429738), aldh2.2 (127435818); aldehyde dehydrogenase family 9 member A1: 127414608, 127441089, aldh9a1b (127442640), 127424099; aldehyde dehydrogenase family 7 member A1: aldh7a1 (127432454).
- Acetaldehyde <=> Acetate. Acetaldehyde + NADP+ + H2O <=> Acetate + NADPH + H+ (R00711, EC 1.2.1.5). Catalysed by aldehyde dehydrogenase (NAD(P)+): aldh3b4 (127438643), aldh3b1 (127451780), 127417034.
- (S)-Lactate <=> Pyruvate. (S)-Lactate + NAD+ <=> Pyruvate + NADH + H+ (R00703, EC 1.1.1.27). Catalysed by L-lactate dehydrogenase: ldhba (127436853), 127437084, 127432860, 127435131, ldhbb (127435590), 127435789.
- Ethanol <=> Acetaldehyde. Ethanol + NADP+ <=> Acetaldehyde + NADPH + H+ (R00746, EC 1.1.1.2). Catalysed by alcohol dehydrogenase (NADP+): akr1a1a (127418094), 127449462, akr1a1b (127446668).
- Ethanol <=> Acetaldehyde. Ethanol + NAD+ <=> Acetaldehyde + NADH + H+ (R00754, EC 1.1.1.1). Catalysed by S-(hydroxymethyl)glutathione dehydrogenase / alcohol dehydrogenase: 127412141, adh5 (127412681), 127414274, 127417641, zgc:77938 (127417782), 127417783.
- D-Glucose 1-phosphate <=> alpha-D-Glucose 6-phosphate (R00959, EC 5.4.2.2). Catalysed by phosphoglucomutase: 127449662, 127446339, 127441043, 127442475; phosphoglucomutase / phosphopentomutase: pgm2 (127443387), 127444518.

Compounds on the reference map, across all species:
Pyruvate; Acetyl-CoA; D-Glucose; Acetate; Oxaloacetate; Thiamin diphosphate; Phosphoenolpyruvate; Acetaldehyde; D-Fructose 6-phosphate; D-Glucose 1-phosphate; Glycerone phosphate; D-Glyceraldehyde 3-phosphate; (S)-Lactate; 3-Phospho-D-glycerate; beta-D-Glucose; 3-Phospho-D-glyceroyl phosphate; alpha-D-Glucose; D-Fructose 1,6-bisphosphate; Ethanol; 2-Phospho-D-glycerate; alpha-D-Glucose 6-phosphate; 2,3-Bisphospho-D-glycerate; beta-D-Glucose 6-phosphate; Salicin; 2-(alpha-Hydroxyethyl)thiamine diphosphate; Arbutin; Arbutin 6-phosphate; Salicin 6-phosphate; Enzyme N6-(lipoyl)lysine; Enzyme N6-(dihydrolipoyl)lysine; [Dihydrolipoyllysine-residue acetyltransferase] S-acetyldihydrolipoyllysine

Modules complete in this genome:
- Glycolysis, core module involving three-carbon compounds (M00002)
- Gluconeogenesis, oxaloacetate => fructose-6P (M00003)
- Glycolysis (Embden-Meyerhof pathway), glucose => pyruvate (M00001)
- Pyruvate oxidation, pyruvate => acetyl-CoA (M00307)

Related pathways:
- Citrate cycle (TCA cycle); Pentose phosphate pathway; Starch and sucrose metabolism; Pyruvate metabolism; Propanoate metabolism
